Glutathione metabolism in Prevotella amnii DNF00307
Subsystem of AGORA2 Prevotella amnii DNF00307, a genome-scale metabolic model of Prevotella amnii DNF00307, version 2.01. It holds 3 reactions and 4 genes.
Reactions are grouped by the subsystem they have in other AGORA2 strains.

1. Alanyl Aminopeptidase (Cys-Gly) (AMPTASECG), EC 3.4.11.1, 3.4.11.2, 3.4.11.23, 3.4.13.-, 3.4.13.18
   L-cysteinylglycine + H2O → L-cysteine + Glycine  (cytoplasm)
   Genes: HMPREF1860_RS06425 or HMPREF1860_RS01285 or HMPREF1860_RS02700
   Rhea 28786; KEGG R00899; MetaNetX MNXR95828

2. Glutathione Peroxidase (GTHP), EC 1.11.1.9
   2 Reduced glutathione + Hydrogen peroxide → Oxidized glutathione + 2 H2O  (cytoplasm)
   Genes: HMPREF1860_RS04445
   MetaNetX MNXR2828

3. glutathione disulfide reductase (GTHRD), EC 1.8.1.7
   2 Reduced glutathione + NADP+ ⇌ Oxidized glutathione + H+ + NADPH  (cytoplasm)
   MetaNetX MNXR2826